Organism: Enterococcus canintestini. Proteins placed by automatic annotation (unreviewed entries).

Sub-pathway: putrescine from N-carbamoylputrescine (transferase route)
Step 1 of 1: putrescine carbamoyltransferase (EC 2.1.3.6). Genes: ptcA (AKL21_11890, A0A267HR40)
  carbamoyl phosphate + putrescine = N-carbamoylputrescine + phosphate + H(+) [RHEA:21936]

Pathway: putrescine biosynthesis via agmatine pathway (amine and polyamine biosynthesis) in Enterococcus canintestini.
